Secondary metabolism > terpenoids > carotenoid biosynthesis > carotenes > carotenoid isomerase (CrtISO)
Trochodendron aralioides, MapMan bin assignment (PLAZA 5.0)

Identifier: 9.1.6.1.7
Parent bin: Secondary metabolism > terpenoids > carotenoid biosynthesis > carotenes

Genes assigned to this bin (1):
- TAR633G2701
